Siroheme biosynthesis in Salegentibacter salinarum

Class: Porphyrin-containing compound metabolism. Proteins placed by automatic annotation (unreviewed entries).

Sub-pathway: sirohydrochlorin from precorrin-2
Step 1 of 1: precorrin-2 dehydrogenase (EC 1.3.1.76). Genes: APR41_10995 (A0A2N0TM46)
  precorrin-2 + NAD(+) = sirohydrochlorin + NADH + 2 H(+) [RHEA:15613]
